Fatty acid activation in Amycolatopsis jejuensis NRRL B 24427
Subsystem of EMBL GEMs Amycolatopsis jejuensis NRRL B 24427, a genome-scale metabolic model of Amycolatopsis jejuensis NRRL B 24427. It holds 6 reactions and 11 genes.
The model file names no subsystems; reactions are grouped by the subsystem or pathway that their identifiers have in BiGG, VMH, KEGG or MetaCyc, so a group may be only a fragment of its pathway.

- ATP + Coenzyme A + Hexadecanoate (n-C16:0) => AMP + Palmitoyl-CoA (n-C16:0CoA) + Diphosphate in the cytosol. Fatty acid  CoA ligase  hexadecanoate (EC 6.2.1.3), encoded by WP_033288164.1 or WP_033288421.1 or WP_033289846.1 or WP_033293261.1 or WP_033293347.1 or WP_033294521.1 or WP_033295364.1 or WP_033295904.1 or WP_051792057.1 or WP_084144694.1.
- ATP + Coenzyme A + Hexadecenoate (n-C16:1) => AMP + Hexadecenoyl-CoA (n-C16:1CoA) + Diphosphate in the cytosol. Fatty acid  CoA ligase  hexadecenoate, encoded by WP_033288164.1 or WP_033289846.1 or WP_033293261.1 or WP_033295364.1 or WP_051792057.1 or WP_084144694.1.
- ATP + Coenzyme A + Octadecanoate (n-C18:0) => AMP + Diphosphate + Stearoyl-CoA (n-C18:0CoA) in the cytosol. Fatty acid  CoA ligase  octadecanoate (EC 6.2.1.3), encoded by WP_033288164.1 or WP_084144694.1.
- ATP + Coenzyme A + Octadecenoate (n-C18:1) => AMP + Octadecenoyl-CoA (n-C18:1CoA) + Diphosphate in the cytosol. Fatty acid  CoA ligase  octadecenoate, encoded by WP_033288164.1 or WP_033289846.1 or WP_033293261.1 or WP_033295364.1 or WP_033295693.1 or WP_051792057.1 or WP_084144694.1.
- ATP + Coenzyme A + Arachidic acid => AMP + Diphosphate + Arachidyl coenzyme A in the cytosol. Fatty-acid--CoA ligase, encoded by WP_033288164.1 or WP_084144694.1.
- ATP + Coenzyme A + Octanoate (n-C8:0) => AMP + Octanoyl-CoA (n-C8:0CoA) + Diphosphate in the cytosol. Fatty-acid--CoA ligase (octanoate) (EC 6.2.1.3), encoded by WP_033288164.1 or WP_084144694.1.

Genes: WP_033288164.1, WP_033288421.1, WP_033289846.1, WP_033293261.1, WP_033293347.1, WP_033294521.1, WP_033295364.1, WP_033295904.1, WP_051792057.1, WP_084144694.1, WP_033295693.1